A KEGG organism pathway
Organism: Bifidobacterium canis SY61
Projected from a reference pathway through KEGG orthologs, so not all of it need apply to this organism.
Only part of this genome's gene assignments is listed here.

Reactions:
trans-3-Chloro-2-propene-1-ol => trans-3-Chloroallyl aldehyde. trans-3-Chloro-2-propene-1-ol + NAD+ <=> trans-3-Chloroallyl aldehyde + NADH + H+ (R05233, EC 1.1.1.1). Catalysed by acetaldehyde dehydrogenase / alcohol dehydrogenase: adhE (BCSY61_05000).
cis-3-Chloro-2-propene-1-ol => cis-3-Chloroallyl aldehyde. cis-3-Chloro-2-propene-1-ol + NAD+ <=> cis-3-Chloroallyl aldehyde + NADH + H+ (R05234, EC 1.1.1.1). Catalysed by acetaldehyde dehydrogenase / alcohol dehydrogenase: adhE.

The pathway described above: Chloroalkane and chloroalkene degradation - Bifidobacterium canis SY61
KEGG pathway bfca00625
Class: Metabolism > Xenobiotics biodegradation and metabolism
